Novobiocin biosynthesis - Aeromonas encheleia
KEGG pathway ael00401
Organism: Aeromonas encheleia (Prokaryotes > Bacteria > other Gammaproteobacteria > Aeromonas)
Derived from the reference map by orthology, which does not show that the pathway is active here.
Class: Metabolism > Biosynthesis of other secondary metabolites

## Reactions
  L-Tyrosine <=> 3-(4-Hydroxyphenyl)pyruvate. L-Tyrosine + 2-Oxoglutarate <=> 3-(4-Hydroxyphenyl)pyruvate + L-Glutamate (R00734, EC 2.6.1.1, 2.6.1.57, 2.6.1.9). Catalysed by aspartate aminotransferase: aspC_2 (NCTC12917_02717); histidinol-phosphate aminotransferase: hisC (NCTC12917_02051); aromatic-amino-acid transaminase: tyrB (NCTC12917_00691).
  Prephenate => 3-(4-Hydroxyphenyl)pyruvate. Prephenate + NAD+ <=> 3-(4-Hydroxyphenyl)pyruvate + CO2 + NADH + H+ (R01728, EC 1.3.1.12). Catalysed by chorismate mutase / prephenate dehydrogenase: tyrA (NCTC12917_01509).
